One subsystem of EMBL GEMs Anaerosphaera aminiphila DSM 21120, a genome-scale metabolic model of Anaerosphaera aminiphila DSM 21120: 3 reactions and 3 genes.
The model file names no subsystems; reactions are grouped by the subsystem or pathway that their identifiers have in BiGG, VMH, KEGG or MetaCyc, so a group may be only a fragment of its pathway.

1. Acyl Carrier Protein Synthase, EC 3.6.1.-
   CoA + H2O => 2 H+ + Pantetheine 4'-phosphate + Adenosine 3',5'-bisphosphate  (cytosol)
   Genes: WP_073183691.1 or WP_073183959.1

2. 5,10-methylenetetrahydrofolate reductase (FADH2), EC 1.7.99.5
   FADH2 + H+ + 5,10-Methylenetetrahydrofolate => 5-Methyltetrahydrofolate + FAD  (cytosol)

3. Phosphopantothenate-cysteine ligase, EC 6.3.2.5
   D-4'-Phosphopantothenate + CTP + L-Cysteine => N-((R)-4-Phosphopantothenoyl)-L-cysteine + CDP + H+ + Phosphate  (cytosol)
   Genes: WP_073184916.1

Genes: WP_073183691.1, WP_073183959.1, WP_073184916.1

Subsystem: Vitamins and Cofactor Biosynthesis